Aromatic amino acid biosynthesis in Lacunisphaera limnophila IG16b

Genome GCF_001746835.1 (Verrucomicrobiota); 18 of 23 orthologous groups present.

- AroGA, 3-deoxy-D-arabino-heptulosonate 7-phosphate (DAHP) synthase (COG2876; EC 2.5.1.54): Verru16B_RS08085 (WP_069961805.1, 351 aa)
- AroG1, 3-deoxy-D-arabino-heptulosonate 7-phosphate (DAHP) synthase (COG0722; EC 2.5.1.54): Verru16B_RS04855 (WP_069961233.1, 351 aa), Verru16B_RS08050 (WP_069961798.1, 353 aa)
- AroB, 3-dehydroquinate synthetase (COG0337; EC 4.2.3.4): Verru16B_RS08585 (WP_069961897.1, 361 aa)
- AroQ, 3-dehydroquinate dehydratase (COG0757; EC 4.2.1.10): Verru16B_RS12740 (WP_069962635.1, 144 aa)
- AroE, Shikimate 5-dehydrogenase (COG0169; EC 1.1.1.25): Verru16B_RS04835 (WP_069961229.1, 302 aa)
- AroK, Shikimate kinase (COG0703; EC 2.7.1.71): Verru16B_RS09815 (WP_069962117.1, 175 aa)
- AroA, 5-enolpyruvylshikimate-3-phosphate synthase (COG0128; EC 2.5.1.19): Verru16B_RS11980 (WP_069962497.1, 417 aa)
- AroC, Chorismate synthase (COG0082; EC 4.2.3.5): Verru16B_RS03800 (WP_069961040.1, 363 aa)
- PheA, Chorismate mutase (COG1605; EC 5.4.99.5): Verru16B_RS08090 (WP_069961806.1, 358 aa)
- PheA2, Prephenate dehydratase (COG0077; EC 4.2.1.51): Verru16B_RS08090 (WP_069961806.1, 358 aa)
- TyrA, Prephenate dehydrogenase (COG0287; EC 1.3.1.12): Verru16B_RS11985 (WP_069962498.1, 284 aa)
- TrpE, Anthranilate/para-aminobenzoate synthases component I (COG0147): Verru16B_RS13135 (WP_069962705.1, 479 aa)
- PabA, Anthranilate/para-aminobenzoate synthase component II (glutamine amidotransferase) (COG0512): Verru16B_RS02155 (WP_069960747.1, 188 aa)
- TrpD, Anthranilate phosphoribosyltransferase glycosyltransferase domain (COG0547; EC 2.4.2.18): Verru16B_RS12355 (WP_069963734.1, 348 aa)
- TrpF, Phosphoribosylanthranilate isomerase (COG0135; EC 5.3.1.24): Verru16B_RS19015 (WP_250637534.1, 106 aa), Verru16B_RS19020 (WP_250637535.1, 117 aa)
- TrpC, Indole-3-glycerol phosphate synthase (COG0134; EC 4.1.1.48): Verru16B_RS14820 (WP_069963771.1, 266 aa)
- TrpA, Tryptophan synthase alpha chain (COG0159; EC 4.2.1.20): Verru16B_RS11460 (WP_069962409.1, 265 aa)
- TrpB, Tryptophan synthase beta chain (COG0133; EC 4.2.1.20): Verru16B_RS14670 (WP_069962980.1, 405 aa)
Not found in this genome: AroG2 (COG3200), AroD (COG0710), AroK2 (COG1685), AroH (COG4401), TrpB2 (COG1350)
